# Lysine biosynthesis - Halobacterium sp. DL1
KEGG pathway hdl00300
Organism: Halobacterium sp. DL1 (Prokaryotes > Archaea > Methanobacteriota > Halobacterium)
Derived from the reference map by orthology, which does not show that the pathway is active here.
Class: Metabolism > Amino acid metabolism

## Lysine biosynthesis, succinyl-DAP pathway, aspartate => lysine (module M00016, partly present)
Step 1: L-Aspartate => 4-Phospho-L-aspartate. ATP + L-Aspartate <=> ADP + 4-Phospho-L-aspartate (R00480, EC 2.7.2.4). Catalysed by aspartate kinase: HALDL1_16670.
Step 2: 4-Phospho-L-aspartate => L-Aspartate 4-semialdehyde. L-Aspartate 4-semialdehyde + Orthophosphate + NADP+ <=> 4-Phospho-L-aspartate + NADPH + H+ (R02291, EC 1.2.1.11). Catalysed by aspartate-semialdehyde dehydrogenase: HALDL1_12530.
Step 3: L-Aspartate 4-semialdehyde => (2S,4S)-4-Hydroxy-2,3,4,5-tetrahydrodipicolinate. L-Aspartate 4-semialdehyde + Pyruvate <=> (2S,4S)-4-Hydroxy-2,3,4,5-tetrahydrodipicolinate + H2O (R10147, EC 4.3.3.7). Catalysed by 4-hydroxy-tetrahydrodipicolinate synthase: HALDL1_06275.
Step 4: (2S,4S)-4-Hydroxy-2,3,4,5-tetrahydrodipicolinate => 2,3,4,5-Tetrahydrodipicolinate. 2,3,4,5-Tetrahydrodipicolinate + NAD+ + H2O <=> (2S,4S)-4-Hydroxy-2,3,4,5-tetrahydrodipicolinate + NADH + H+ (R04198, EC 1.17.1.8). Catalysed by 4-hydroxy-tetrahydrodipicolinate reductase: HALDL1_06270. Alternatively: 2,3,4,5-Tetrahydrodipicolinate + NADP+ + H2O <=> (2S,4S)-4-Hydroxy-2,3,4,5-tetrahydrodipicolinate + NADPH + H+ (R04199, EC 1.17.1.8). Catalysed by 4-hydroxy-tetrahydrodipicolinate reductase: HALDL1_06270.
Step 5: 2,3,4,5-Tetrahydrodipicolinate => N-Succinyl-2-L-amino-6-oxoheptanedioate. Succinyl-CoA + 2,3,4,5-Tetrahydrodipicolinate + H2O <=> CoA + N-Succinyl-2-L-amino-6-oxoheptanedioate (R04365, EC 2.3.1.117). Catalysed by 2,3,4,5-tetrahydropyridine-2,6-dicarboxylate N-succinyltransferase: HALDL1_06265.
Step 6: N-Succinyl-2-L-amino-6-oxoheptanedioate <=> N-Succinyl-LL-2,6-diaminoheptanedioate. Reaction R04475. No gene is listed for this step.
Step 7: N-Succinyl-LL-2,6-diaminoheptanedioate => LL-2,6-Diaminoheptanedioate. N-Succinyl-LL-2,6-diaminoheptanedioate + H2O <=> Succinate + LL-2,6-Diaminoheptanedioate (R02734, EC 3.5.1.18). Catalysed by succinyl-diaminopimelate desuccinylase: HALDL1_06250.
Step 8: LL-2,6-Diaminoheptanedioate <=> meso-2,6-Diaminoheptanedioate (R02735, EC 5.1.1.7). Catalysed by diaminopimelate epimerase: HALDL1_06255.
Step 9: meso-2,6-Diaminoheptanedioate => L-Lysine. meso-2,6-Diaminoheptanedioate <=> L-Lysine + CO2 (R00451, EC 4.1.1.20). Catalysed by diaminopimelate decarboxylase: HALDL1_06260.

## Lysine biosynthesis, mediated by LysW, 2-aminoadipate => lysine (module M00031, partly present)
Step 1: L-2-Aminoadipate => LysW-gamma-L-alpha-aminoadipate. Reaction R09775. No gene is listed for this step.
Step 2: LysW-gamma-L-alpha-aminoadipate => LysW-gamma-L-alpha-aminoadipyl 6-phosphate. LysW-gamma-L-alpha-aminoadipate + ATP <=> LysW-gamma-L-alpha-aminoadipyl 6-phosphate + ADP (R09776, EC 2.7.2.17). Catalysed by [amino group carrier protein]-L-2-aminoadipate/L-glutamate 6-kinase: HALDL1_01645.
Step 3: LysW-gamma-L-alpha-aminoadipyl 6-phosphate => LysW-gamma-L-alpha-aminoadipate 6-semialdehyde. LysW-gamma-L-alpha-aminoadipyl 6-phosphate + NADPH + H+ <=> LysW-gamma-L-alpha-aminoadipate 6-semialdehyde + NADP+ + Orthophosphate (R09777, EC 1.2.1.103). Catalysed by [amino group carrier protein]-6-phospho-L-2-aminoadipate/5-phospho-L-glutamate reductase: HALDL1_01650.
Step 4: LysW-gamma-L-alpha-aminoadipate 6-semialdehyde => LysW-gamma-L-lysine. LysW-gamma-L-alpha-aminoadipate 6-semialdehyde + L-Glutamate <=> LysW-gamma-L-lysine + 2-Oxoglutarate (R09778, EC 2.6.1.118). Catalysed by [amino-group carrier protein]-gamma-(L-lysyl/L-ornithyl)-L-glutamate aminotransferase: HALDL1_01640.
Step 5: LysW-gamma-L-lysine => L-Lysine. LysW-gamma-L-lysine + H2O <=> L-Lysine + alpha-Aminoadipate carrier protein LysW (R09779, EC 3.5.1.130). Catalysed by [amino group carrier protein]-lysine/ornithine hydrolase: HALDL1_01635.

## Further reactions
  L-Homoserine <=> L-Aspartate 4-semialdehyde. L-Homoserine + NAD+ <=> L-Aspartate 4-semialdehyde + NADH + H+ (R01773, EC 1.1.1.3). Catalysed by homoserine dehydrogenase: HALDL1_03345.
  L-Homoserine <=> L-Aspartate 4-semialdehyde. L-Homoserine + NADP+ <=> L-Aspartate 4-semialdehyde + NADPH + H+ (R01775, EC 1.1.1.3). Catalysed by homoserine dehydrogenase: HALDL1_03345.

## Other genes on the map
  HALDL1_01660: biosynthetic carrier protein [K05826]

## Compounds on the reference map, across all species
Acetyl-CoA; 2-Oxoglutarate; L-Lysine; L-Aspartate; L-Homoserine; 2-Oxoadipate; L-Aspartate 4-semialdehyde; N6-(L-1,3-Dicarboxypropyl)-L-lysine; LL-2,6-Diaminoheptanedioate; meso-2,6-Diaminoheptanedioate; L-2-Aminoadipate; (R)-2-Hydroxybutane-1,2,4-tricarboxylate; 4-Phospho-L-aspartate; L-2-Amino-6-oxoheptanedioate; 2,3,4,5-Tetrahydrodipicolinate; (Z)-But-1-ene-1,2,4-tricarboxylate; L-2-Aminoadipate 6-semialdehyde; N6-Acetyl-LL-2,6-diaminoheptanedioate; N-Succinyl-LL-2,6-diaminoheptanedioate; N-Succinyl-2-L-amino-6-oxoheptanedioate; UDP-N-acetylmuramoyl-L-alanyl-gamma-D-glutamyl-meso-2,6-diaminopimelate; UDP-N-acetylmuramoyl-L-alanyl-D-glutamyl-6-carboxy-L-lysyl-D-alanyl-D-alanine; alpha-Aminoadipoyl-S-acyl enzyme; N-Acetyl-L-2-amino-6-oxopimelate; L-2-Aminoadipate adenylate; Homoisocitrate; L-Pyrrolysine; LysW-gamma-L-alpha-aminoadipate; LysW-gamma-L-alpha-aminoadipyl 6-phosphate; LysW-gamma-L-alpha-aminoadipate 6-semialdehyde; LysW-gamma-L-lysine; (2S,4S)-4-Hydroxy-2,3,4,5-tetrahydrodipicolinate; (2R,3R)-3-Methylornithine; (2R,3R)-3-Methylornithinyl-N6-lysine; (2R,3R)-3-Methylglutamyl-5-semialdehyde-N6-lysine

## Related pathways
  Glycolysis / Gluconeogenesis; Citrate cycle (TCA cycle); Alanine, aspartate and glutamate metabolism; Glycine, serine and threonine metabolism; Lysine degradation; Pyruvate metabolism
